Biosynthesis of unsaturated fatty acids - Hydrogenophaga crocea
KEGG pathway hcz01040
Organism: Hydrogenophaga crocea (Prokaryotes > Bacteria > Betaproteobacteria > Hydrogenophaga)
Derived from the reference map by orthology, which does not show that the pathway is active here.
Class: Metabolism > Lipid metabolism

[Reactions]
* Palmitoyl-CoA => Hexadecanoic acid. Palmitoyl-CoA + H2O <=> CoA + Hexadecanoic acid (R01274, EC 3.1.2.2, 3.1.2.-). Catalysed by acyl-CoA thioesterase I: G9Q37_08545; acyl-CoA thioesterase: G9Q37_12825.
* Stearoyl-CoA => Oleoyl-CoA. Stearoyl-CoA + 2 Ferrocytochrome b5 + Oxygen + 2 H+ <=> Oleoyl-CoA + 2 Ferricytochrome b5 + 2 H2O (R02222, EC 1.14.19.1). Catalysed by stearoyl-CoA desaturase (Delta-9 desaturase): G9Q37_11715.
* Palmitoyl-CoA => Palmitoleoyl-CoA. Palmitoyl-CoA + 2 Ferrocytochrome b5 + Oxygen + 2 H+ <=> Palmitoleoyl-CoA + 2 Ferricytochrome b5 + 2 H2O (R12173, EC 1.14.19.1). Catalysed by stearoyl-CoA desaturase (Delta-9 desaturase): G9Q37_11715.
